Organism: Oryza sativa Kitaake
Source: MapMan bin assignment (PLAZA 5.0)

Genes assigned to this bin (1):
- OsKitaake01g109300

MapMan bin: RNA processing > pre-mRNA splicing > U6-associated LSm accessory ribonucleoprotein complex > component LSm4
Identifier: 16.2.3.4
Parent bin: RNA processing > pre-mRNA splicing > U6-associated LSm accessory ribonucleoprotein complex
